UDP-alpha-D-glucuronate biosynthesis in Tetradesmus obliquus

Class: Nucleotide-sugar biosynthesis. Proteins placed by automatic annotation (unreviewed entries).

Sub-pathway: UDP-alpha-D-glucuronate from UDP-alpha-D-glucose
Step 1 of 1: UDP-glucose 6-dehydrogenase (EC 1.1.1.22). Genes: BQ4739_LOCUS12466 (A0A383W3Q9), BQ4739_LOCUS17653 (A0A383WIJ1)
  UDP-alpha-D-glucose + 2 NAD(+) + H2O = UDP-alpha-D-glucuronate + 2 NADH + 3 H(+) [RHEA:23596]
